# Multi-process regulation > Rop-GTPase regulatory system > ROP-activating protein (RopGAP)

Organism: Calamus simplicifolius
Source: MapMan bin assignment (PLAZA 5.0)

Genes assigned to this bin (7):
CALSI_Maker00003042, CALSI_Maker00026252, CALSI_Maker00027601, CALSI_Maker00036094, CALSI_Maker00039660, CALSI_Maker00039890, CALSI_Maker00040953

Identifier: 27.4.2
Parent bin: Multi-process regulation > Rop-GTPase regulatory system
